Protein biosynthesis > organelle machinery > mitochondrial ribosome > small ribosomal subunit proteome > component mtRPS12
Capsicum annuum, MapMan bin assignment (PLAZA 5.0)

Identifier: 17.7.1.2.10
Parent bin: Protein biosynthesis > organelle machinery > mitochondrial ribosome > small ribosomal subunit proteome

Genes assigned to this bin (1):
- CAN.G889.5
